Pathway: Lipoic acid metabolism - Geodermatophilus obscurus
KEGG pathway gob00785
Organism: Geodermatophilus obscurus (Prokaryotes > Bacteria > Actinomycetota > Geodermatophilus)
The steps and any description are KEGG's general ones. This genome's genes are matched to them by orthology.
Class: Metabolism > Metabolism of cofactors and vitamins

## Pyruvate oxidation, pyruvate => acetyl-CoA (module M00307, complete in this genome)
1. Pyruvate + Thiamin diphosphate => 2-(alpha-Hydroxyethyl)thiamine diphosphate. Pyruvate + Thiamin diphosphate <=> 2-(alpha-Hydroxyethyl)thiamine diphosphate + CO2 (R00014, EC 1.2.4.1). Catalysed by pyruvate dehydrogenase E1 component: Gobs_2967, Gobs_3504.
2. 2-(alpha-Hydroxyethyl)thiamine diphosphate + Enzyme N6-(lipoyl)lysine <=> [Dihydrolipoyllysine-residue acetyltransferase] S-acetyldihydrolipoyllysine + Thiamin diphosphate (R03270, EC 1.2.4.1). Catalysed by pyruvate dehydrogenase E1 component: Gobs_2967, Gobs_3504.
3. [Dihydrolipoyllysine-residue acetyltransferase] S-acetyldihydrolipoyllysine => Acetyl-CoA + Enzyme N6-(dihydrolipoyl)lysine. Acetyl-CoA + Enzyme N6-(dihydrolipoyl)lysine <=> CoA + [Dihydrolipoyllysine-residue acetyltransferase] S-acetyldihydrolipoyllysine (R02569, EC 2.3.1.12). Catalysed by pyruvate dehydrogenase E2 component (dihydrolipoyllysine-residue acetyltransferase): Gobs_2966, Gobs_3361.
Alternative to steps 1-3: Pyruvate => Acetyl-CoA. Pyruvate + CoA + NAD+ <=> Acetyl-CoA + CO2 + NADH + H+ (R00209, EC 1.2.1.104). Catalysed by pyruvate dehydrogenase E1 component: Gobs_2967, Gobs_3504; dihydrolipoyl dehydrogenase: Gobs_2965, Gobs_3360; pyruvate dehydrogenase E2 component (dihydrolipoyllysine-residue acetyltransferase): Gobs_2966, Gobs_3361.
4. Enzyme N6-(dihydrolipoyl)lysine <=> Enzyme N6-(lipoyl)lysine. Enzyme N6-(dihydrolipoyl)lysine + NAD+ <=> Enzyme N6-(lipoyl)lysine + NADH + H+ (R07618, EC 1.8.1.4). Catalysed by dihydrolipoyl dehydrogenase: Gobs_2965, Gobs_3360.

## Lipoic acid biosynthesis, plants and bacteria, octanoyl-ACP => dihydrolipoyl-E2/H (module M00881, complete in this genome)
1. Octanoyl-[acp] => [Lipoyl-carrier protein E2]-N6-octanoyl-L-lysine. Octanoyl-[acp] + Lipoyl-carrier protein E2 <=> [Lipoyl-carrier protein E2]-N6-octanoyl-L-lysine + Acyl-carrier protein (R12427, EC 2.3.1.181). Catalysed by lipoyl(octanoyl) transferase: Gobs_3366.
2. [Lipoyl-carrier protein E2]-N6-octanoyl-L-lysine => Enzyme N6-(dihydrolipoyl)lysine. [Lipoyl-carrier protein E2]-N6-octanoyl-L-lysine + [Fe-S] cluster scaffold protein carrying a [4Fe-4S]2+ cluster + 2 S-Adenosyl-L-methionine + 2 Reduced [2Fe-2S] ferredoxin + 8 H+ <=> Enzyme N6-(dihydrolipoyl)lysine + [Fe-S] cluster scaffold protein + 2 Hydrogen sulfide + 4 Fe2+ + 2 L-Methionine + 2 5'-Deoxyadenosine + 2 Oxidized [2Fe-2S] ferredoxin (R12423, EC 2.8.1.8). Catalysed by lipoyl synthase: Gobs_3370.
3. From the substrate of step 1: Octanoyl-[acp] => [Glycine cleavage system H]-N6-octanoyl-L-lysine. Octanoyl-[acp] + Glycine cleavage system H <=> [Glycine cleavage system H]-N6-octanoyl-L-lysine + Acyl-carrier protein (R12428, EC 2.3.1.181). Catalysed by lipoyl(octanoyl) transferase: Gobs_3366.
4. [Glycine cleavage system H]-N6-octanoyl-L-lysine => Dihydrolipoylprotein. [Glycine cleavage system H]-N6-octanoyl-L-lysine + [Fe-S] cluster scaffold protein carrying a [4Fe-4S]2+ cluster + 2 S-Adenosyl-L-methionine + 2 Reduced [2Fe-2S] ferredoxin + 8 H+ <=> Dihydrolipoylprotein + [Fe-S] cluster scaffold protein + 2 Hydrogen sulfide + 4 Fe2+ + 2 L-Methionine + 2 5'-Deoxyadenosine + 2 Oxidized [2Fe-2S] ferredoxin (R12424, EC 2.8.1.8). Catalysed by lipoyl synthase: Gobs_3370.

## Glycine cleavage system (module M00621, complete in this genome)
1. Glycine + Lipoylprotein <=> [Protein]-S8-aminomethyldihydrolipoyllysine + CO2 (R03425, EC 1.4.4.2). Catalysed by glycine cleavage system P protein (glycine dehydrogenase): Gobs_2722.
2. [Protein]-S8-aminomethyldihydrolipoyllysine + Tetrahydrofolate <=> Dihydrolipoylprotein + 5,10-Methylenetetrahydrofolate + Ammonia (R04125, EC 2.1.2.10). Catalysed by glycine cleavage system T protein (aminomethyltransferase): Gobs_3357.
3. Dihydrolipoylprotein <=> Lipoylprotein. Dihydrolipoylprotein + NAD+ <=> Lipoylprotein + NADH + H+ (R03815, EC 1.8.1.4). Catalysed by dihydrolipoyl dehydrogenase: Gobs_2965, Gobs_3360.
4. From the substrate of step 2: Glycine + Tetrahydrofolate => Ammonia + 5,10-Methylenetetrahydrofolate. Glycine + Tetrahydrofolate + NAD+ <=> 5,10-Methylenetetrahydrofolate + Ammonia + CO2 + NADH + H+ (R01221, EC 1.4.1.27). Catalysed by glycine cleavage system P protein (glycine dehydrogenase): Gobs_2722; dihydrolipoyl dehydrogenase: Gobs_2965, Gobs_3360; glycine cleavage system T protein (aminomethyltransferase): Gobs_3357; glycine cleavage system H protein: Gobs_2727.

## Further reactions
Links Enzyme N6-(dihydrolipoyl)lysine + 2-Methylpropanoyl-CoA and [Dihydrolipoyllysine-residue (2-methylpropanoyl)transferase] S-(2-methylpropanoyl)dihydrolipoyllysine. 2-Methylpropanoyl-CoA + Enzyme N6-(dihydrolipoyl)lysine <=> CoA + [Dihydrolipoyllysine-residue (2-methylpropanoyl)transferase] S-(2-methylpropanoyl)dihydrolipoyllysine (R02662, EC 2.3.1.168). Catalysed by 2-oxoisovalerate dehydrogenase E2 component (dihydrolipoyl transacylase): Gobs_4856.
Links Enzyme N6-(dihydrolipoyl)lysine + (S)-2-Methylbutanoyl-CoA and [Dihydrolipoyllysine-residue (2-methylpropanoyl)transferase] S-(2-methylbutanoyl)dihydrolipoyllysine. (S)-2-Methylbutanoyl-CoA + Enzyme N6-(dihydrolipoyl)lysine <=> CoA + [Dihydrolipoyllysine-residue (2-methylpropanoyl)transferase] S-(2-methylbutanoyl)dihydrolipoyllysine (R03174, EC 2.3.1.168). Catalysed by 2-oxoisovalerate dehydrogenase E2 component (dihydrolipoyl transacylase): Gobs_4856.
Links Enzyme N6-(dihydrolipoyl)lysine + 3-Methylbutanoyl-CoA and [Dihydrolipoyllysine-residue (2-methylpropanoyl)transferase] S-(3-methylbutanoyl)dihydrolipoyllysine. 3-Methylbutanoyl-CoA + Enzyme N6-(dihydrolipoyl)lysine <=> CoA + [Dihydrolipoyllysine-residue (2-methylpropanoyl)transferase] S-(3-methylbutanoyl)dihydrolipoyllysine (R04097, EC 2.3.1.168). Catalysed by 2-oxoisovalerate dehydrogenase E2 component (dihydrolipoyl transacylase): Gobs_4856.
2-Oxoglutarate + Thiamin diphosphate => 3-Carboxy-1-hydroxypropyl-ThPP. 2-Oxoglutarate + Thiamin diphosphate <=> 3-Carboxy-1-hydroxypropyl-ThPP + CO2 (R00621, EC 1.2.4.2). Catalysed by multifunctional 2-oxoglutarate metabolism enzyme: Gobs_4170.
3-Carboxy-1-hydroxypropyl-ThPP + Enzyme N6-(lipoyl)lysine <=> [Dihydrolipoyllysine-residue succinyltransferase] S-succinyldihydrolipoyllysine + Thiamin diphosphate (R03316, EC 1.2.4.2). Catalysed by multifunctional 2-oxoglutarate metabolism enzyme: Gobs_4170.
Links Thiamin diphosphate + 3-Methyl-2-oxobutanoic acid and 2-Methyl-1-hydroxypropyl-ThPP. 3-Methyl-2-oxobutanoic acid + Thiamin diphosphate <=> 2-Methyl-1-hydroxypropyl-ThPP + CO2 (R07599, EC 1.2.4.4). Catalysed by 2-oxoisovalerate dehydrogenase E1 component subunit alpha: Gobs_4858; 2-oxoisovalerate dehydrogenase E1 component subunit beta: Gobs_4857.
Links 2-Methyl-1-hydroxypropyl-ThPP + Enzyme N6-(lipoyl)lysine and Thiamin diphosphate + [Dihydrolipoyllysine-residue (2-methylpropanoyl)transferase] S-(2-methylpropanoyl)dihydrolipoyllysine. 2-Methyl-1-hydroxypropyl-ThPP + Enzyme N6-(lipoyl)lysine <=> [Dihydrolipoyllysine-residue (2-methylpropanoyl)transferase] S-(2-methylpropanoyl)dihydrolipoyllysine + Thiamin diphosphate (R07600, EC 1.2.4.4). Catalysed by 2-oxoisovalerate dehydrogenase E1 component subunit alpha: Gobs_4858; 2-oxoisovalerate dehydrogenase E1 component subunit beta: Gobs_4857.
Links Thiamin diphosphate + 4-Methyl-2-oxopentanoate and 3-Methyl-1-hydroxybutyl-ThPP. 4-Methyl-2-oxopentanoate + Thiamin diphosphate <=> 3-Methyl-1-hydroxybutyl-ThPP + CO2 (R07601, EC 1.2.4.4). Catalysed by 2-oxoisovalerate dehydrogenase E1 component subunit alpha: Gobs_4858; 2-oxoisovalerate dehydrogenase E1 component subunit beta: Gobs_4857.
Links 3-Methyl-1-hydroxybutyl-ThPP + Enzyme N6-(lipoyl)lysine and Thiamin diphosphate + [Dihydrolipoyllysine-residue (2-methylpropanoyl)transferase] S-(3-methylbutanoyl)dihydrolipoyllysine. 3-Methyl-1-hydroxybutyl-ThPP + Enzyme N6-(lipoyl)lysine <=> [Dihydrolipoyllysine-residue (2-methylpropanoyl)transferase] S-(3-methylbutanoyl)dihydrolipoyllysine + Thiamin diphosphate (R07602, EC 1.2.4.4). Catalysed by 2-oxoisovalerate dehydrogenase E1 component subunit alpha: Gobs_4858; 2-oxoisovalerate dehydrogenase E1 component subunit beta: Gobs_4857.
Links Thiamin diphosphate + (S)-3-Methyl-2-oxopentanoic acid and 2-Methyl-1-hydroxybutyl-ThPP. (S)-3-Methyl-2-oxopentanoic acid + Thiamin diphosphate <=> 2-Methyl-1-hydroxybutyl-ThPP + CO2 (R07603, EC 1.2.4.4). Catalysed by 2-oxoisovalerate dehydrogenase E1 component subunit alpha: Gobs_4858; 2-oxoisovalerate dehydrogenase E1 component subunit beta: Gobs_4857.
Links 2-Methyl-1-hydroxybutyl-ThPP + Enzyme N6-(lipoyl)lysine and Thiamin diphosphate + [Dihydrolipoyllysine-residue (2-methylpropanoyl)transferase] S-(2-methylbutanoyl)dihydrolipoyllysine. 2-Methyl-1-hydroxybutyl-ThPP + Enzyme N6-(lipoyl)lysine <=> [Dihydrolipoyllysine-residue (2-methylpropanoyl)transferase] S-(2-methylbutanoyl)dihydrolipoyllysine + Thiamin diphosphate (R07604, EC 1.2.4.4). Catalysed by 2-oxoisovalerate dehydrogenase E1 component subunit alpha: Gobs_4858; 2-oxoisovalerate dehydrogenase E1 component subunit beta: Gobs_4857.
[Dihydrolipoyllysine-residue succinyltransferase] S-succinyldihydrolipoyllysine => Succinyl-CoA + Enzyme N6-(dihydrolipoyl)lysine. Succinyl-CoA + Enzyme N6-(dihydrolipoyl)lysine <=> CoA + [Dihydrolipoyllysine-residue succinyltransferase] S-succinyldihydrolipoyllysine (R02570, EC 2.3.1.61). Catalysed by multifunctional 2-oxoglutarate metabolism enzyme: Gobs_4170.

## Modules complete in this genome
Glycine cleavage system (M00621)
Pyruvate oxidation, pyruvate => acetyl-CoA (M00307)
Lipoic acid biosynthesis, plants and bacteria, octanoyl-ACP => dihydrolipoyl-E2/H (M00881)
